Organism: Aureimonas phyllosphaerae. Proteins placed by automatic annotation (unreviewed entries).

Sub-pathway: sirohydrochlorin from precorrin-2
Step 1 of 1: precorrin-2 dehydrogenase (EC 1.3.1.76). Genes: GGR05_002631 (A0A7W6C117)
  precorrin-2 + NAD(+) = sirohydrochlorin + NADH + 2 H(+) [RHEA:15613]

Pathway: siroheme biosynthesis (porphyrin-containing compound metabolism) in Aureimonas phyllosphaerae.
